MapMan bin: RNA processing > messenger ribonucleoprotein particle (mRNP) > mRNP export > TREX/THO mRNP trafficking complex > THO subcomplex > THOC6 component
Species: Arabidopsis thaliana
Database: MapMan bin assignment (Mercator4 X4, Ensembl Plants 39)
Identifier: 16.9.1.1.1.5
Parent bin: RNA processing > messenger ribonucleoprotein particle (mRNP) > mRNP export > TREX/THO mRNP trafficking complex > THO subcomplex

Genes assigned to this bin (1):
- DWA1 (DWD (DDB1-binding WD40 protein) hypersensitive to ABA 1)
